Organism: Jiella endophytica. Proteins placed by automatic annotation (unreviewed entries).

Sub-pathway: 7,8-dihydrofolate from 2-amino-4-hydroxy-6-hydroxymethyl-7,8-dihydropteridine diphosphate and 4-aminobenzoate
Step 1 of 2: dihydropteroate synthase (EC 2.5.1.15). Genes: folP (E3C22_02980, A0A4Y8RSZ9)
  (7,8-dihydropterin-6-yl)methyl diphosphate + 4-aminobenzoate = 7,8-dihydropteroate + diphosphate [RHEA:19949]
Step 2 of 2: tetrahydrofolate synthase (EC 6.3.2.17); dihydrofolate synthase (EC 6.3.2.12). Genes: E3C22_20295 (A0A4Y8RCM3)
  (6S)-5,6,7,8-tetrahydrofolyl-(gamma-L-Glu)(n) + L-glutamate + ATP = (6S)-5,6,7,8-tetrahydrofolyl-(gamma-L-Glu)(n+1) + ADP + phosphate + H(+) [RHEA:10580]
  7,8-dihydropteroate + L-glutamate + ATP = 7,8-dihydrofolate + ADP + phosphate + H(+) [RHEA:23584]
  10-formyltetrahydrofolyl-(gamma-L-Glu)(n) + L-glutamate + ATP = 10-formyltetrahydrofolyl-(gamma-L-Glu)(n+1) + ADP + phosphate + H(+) [RHEA:51904]
  (6R)-5,10-methylenetetrahydrofolyl-(gamma-L-Glu)(n) + L-glutamate + ATP = (6R)-5,10-methylenetetrahydrofolyl-(gamma-L-Glu)(n+1) + ADP + phosphate + H(+) [RHEA:51912]

Sub-pathway: 5,6,7,8-tetrahydrofolate from 7,8-dihydrofolate
Step 1 of 1: dihydrofolate reductase (EC 1.5.1.3). Genes: E3C22_10965 (A0A4Y8RIV1)
  (6S)-5,6,7,8-tetrahydrofolate + NADP(+) = 7,8-dihydrofolate + NADPH + H(+) [RHEA:15009]

Not placed at a step:
Other members. Genes: folK (E3C22_02985, A0A4Y8RSZ5)

Pathway: tetrahydrofolate biosynthesis (cofactor biosynthesis) in Jiella endophytica.
